L-tryptophan biosynthesis in Algibacter lectus

Class: Amino-acid biosynthesis. Proteins placed by automatic annotation (unreviewed entries).

Sub-pathway: L-tryptophan from chorismate
Step 2 of 5: anthranilate phosphoribosyltransferase (EC 2.4.2.18). Genes: trpD (DFQ06_3789, A0A4R8M413)
  N-(5-phospho-beta-D-ribosyl)anthranilate + diphosphate = 5-phospho-alpha-D-ribose 1-diphosphate + anthranilate [RHEA:11768]
Step 4 of 5: indole-3-glycerol-phosphate synthase (EC 4.1.1.48). Genes: trpC (DFQ06_3790, A0A4R8M7J3)
  1-(2-carboxyphenylamino)-1-deoxy-D-ribulose 5-phosphate + H(+) = (1S,2R)-1-C-(indol-3-yl)glycerol 3-phosphate + CO2 + H2O [RHEA:23476]
Step 5 of 5: tryptophan synthase (EC 4.2.1.20). Genes: trpA (DFQ06_3793, A0A090VGM2)
  (1S,2R)-1-C-(indol-3-yl)glycerol 3-phosphate + L-serine = D-glyceraldehyde 3-phosphate + L-tryptophan + H2O [RHEA:10532]
Step 5 of 5: tryptophan synthase (EC 4.2.1.20); phosphoribosylanthranilate isomerase (EC 5.3.1.24). Genes: trpB (DFQ06_3791, A0A4R8M839)
  (1S,2R)-1-C-(indol-3-yl)glycerol 3-phosphate + L-serine = D-glyceraldehyde 3-phosphate + L-tryptophan + H2O [RHEA:10532]
  N-(5-phospho-beta-D-ribosyl)anthranilate = 1-(2-carboxyphenylamino)-1-deoxy-D-ribulose 5-phosphate [RHEA:21540]
